L-proline biosynthesis in Alaudala cheleensis

Class: Amino-acid biosynthesis. Proteins placed by automatic annotation (unreviewed entries).

Sub-pathway: L-glutamate 5-semialdehyde from L-glutamate
Step 2 of 2: glutamate-5-semialdehyde dehydrogenase (EC 1.2.1.41); glutamate 5-kinase (EC 2.7.2.11). Genes: Aldh18a1 (ALACHE_R14377, A0A7L2CFW2)
  L-glutamate 5-semialdehyde + phosphate + NADP(+) = L-glutamyl 5-phosphate + NADPH + H(+) [RHEA:19541]
  L-glutamate + ATP = L-glutamyl 5-phosphate + ADP [RHEA:14877]

Sub-pathway: L-glutamate 5-semialdehyde from L-ornithine
Step 1 of 1: ornithine aminotransferase (EC 2.6.1.13). Genes: Oat (ALACHE_R01394, A0A7L2BWI2)
  a 2-oxocarboxylate + L-ornithine = L-glutamate 5-semialdehyde + an L-alpha-amino acid [RHEA:13877]
  L-ornithine + 2-oxoglutarate = L-glutamate 5-semialdehyde + L-glutamate [RHEA:25160]

Sub-pathway: L-proline from L-glutamate 5-semialdehyde
Step 1 of 1: pyrroline-5-carboxylate reductase (EC 1.5.1.2). Genes: Pycr2 (ALACHE_R09202, A0A7L2C1K1)
  L-proline + NAD(+) = (S)-1-pyrroline-5-carboxylate + NADH + 2 H(+) [RHEA:14105]
  L-proline + NADP(+) = (S)-1-pyrroline-5-carboxylate + NADPH + 2 H(+) [RHEA:14109]
